Acarbose and validamycin biosynthesis - Umezawaea sp. Da 62-37
KEGG pathway ume00525
Organism: Umezawaea sp. Da 62-37 (Prokaryotes > Bacteria > Actinomycetota > Umezawaea)
Projected from a reference pathway through KEGG orthologs, so not all of it need apply to this organism.
Class: Metabolism > Biosynthesis of other secondary metabolites

[Reactions]
- 1,7-Diphospho-1-epi-valienol => NDP-1-epi-valienol 7-phosphate. 1,7-Diphospho-1-epi-valienol + Nucleoside triphosphate <=> NDP-1-epi-valienol 7-phosphate + Diphosphate (R11246, EC 2.7.7.91). Catalysed by valienol-1-phosphate guanylyltransferase: RM788_17730.
- 5-epi-Valiolone => Valienone. 5-epi-Valiolone <=> Valienone + H2O (R11233, EC 4.2.1.-). Catalysed by 5-epi-valiolone dehydratase: RM788_17710.
- Valienone 7-phosphate <=> Validone 7-phosphate (R11236). Catalysed by cyclitol reductase: RM788_17695.
- Validone 7-phosphate <=> Validamine 7-phosphate (R11238). Catalysed by validone 7-phosphate aminotransferase: RM788_17700.
- 1-epi-Valienol 1-phosphate => NDP-1-epi-valienol. 1-epi-Valienol 1-phosphate + Nucleoside triphosphate <=> NDP-1-epi-valienol + Diphosphate (R11237, EC 2.7.7.91). Catalysed by valienol-1-phosphate guanylyltransferase: RM788_17730.
- NDP-1-epi-valienol => Salbostatin 6'-phosphate. NDP-1-epi-valienol + 2-Amino-1,5-anhydro-2-deoxyglucitol <=> Salbostatin 6'-phosphate + NDP (R11250, EC 2.5.1.135). Catalysed by validamine 7-phosphate valienyltransferase: RM788_17705.
- Acarbose => Acarbose 7IV-phosphate. ATP + Acarbose <=> ADP + Acarbose 7IV-phosphate (R11184, EC 2.7.1.187). Catalysed by acarbose 7IV-phosphotransferase: RM788_07370.
- Valienol 1-phosphate => GDP-valienol. GTP + Valienol 1-phosphate <=> Diphosphate + GDP-valienol (R11402, EC 2.7.7.91). Catalysed by valienol-1-phosphate guanylyltransferase: RM788_17730.
- Validamine 7-phosphate + GDP-valienol => Validoxylamine A 7'-phosphate. GDP-valienol + Validamine 7-phosphate <=> Validoxylamine A 7'-phosphate + GDP (R11497, EC 2.5.1.135). Catalysed by validamine 7-phosphate valienyltransferase: RM788_17705.
- D-Glucose 1-phosphate => dTDP-glucose. dTTP + D-Glucose 1-phosphate <=> Diphosphate + dTDP-glucose (R02328, EC 2.7.7.24). Catalysed by glucose-1-phosphate thymidylyltransferase: rfbA (RM788_22565).
- dTDP-glucose => dTDP-4-oxo-6-deoxy-D-glucose. dTDP-glucose <=> dTDP-4-oxo-6-deoxy-D-glucose + H2O (R06513, EC 4.2.1.46). Catalysed by dTDP-glucose 4,6-dehydratase: rfbB (RM788_20790).
